MapMan bin: Cell cycle organisation > organelle division > plastid division > FtsZ ring placement > assembly factor (MinD)
Species: Daucus carota
Database: MapMan bin assignment (PLAZA 5.0)
Identifier: 13.6.1.2.1
Parent bin: Cell cycle organisation > organelle division > plastid division > FtsZ ring placement

Genes assigned to this bin (1):
- DCAR_010659
